Pathway: RNA degradation - Hydrocarboniclastica marina
KEGG pathway hmi03018
Organism: Hydrocarboniclastica marina (Prokaryotes > Bacteria > other Gammaproteobacteria > Hydrocarboniclastica)
Derived from the reference map by orthology, which does not show that the pathway is active here.
Class: Genetic Information Processing > Folding, sorting and degradation

The correct processing, quality control and turnover of cellular RNA molecules are critical to many aspects in the expression of genetic information. In eukaryotes, two major pathways of mRNA decay exist and both pathways are initiated by poly(A) shortening of the mRNA. In the 5' to 3' pathway, this is followed by decapping which then permits the 5' to 3' exonucleolytic degradation of transcripts. In the 3' to 5' pathway, the exosome, a large multisubunit complex, plays a key role. The exosome exists in archaeal cells, too. In bacteria, endoribonuclease E, a key enzyme involved in RNA decay and processing, organizes a protein complex called degradosome. RNase E or R interacts with the phosphate-dependent exoribonuclease polynucleotide phosphorylase, DEAD-box helicases, and additional factors in the RNA-degrading complex.

Genes
- soil367_03395: RNA pyrophosphohydrolase [K08311; EC 3.6.1.-]
- soil367_06490: ribonuclease E [K08300; EC 3.1.26.12]
- soil367_06790: ATP-dependent RNA helicase RhlB [K03732; EC 5.6.2.7]
- soil367_10765: phosphopyruvate hydratase [K01689; EC 4.2.1.11]
- pnp (soil367_16510): polyribonucleotide nucleotidyltransferase [K00962; EC 2.7.7.8]
- soil367_12600: ATP-dependent RNA helicase RhlE [K11927; EC 5.6.2.7]
- soil367_01115: VacB/RNase II family 3'-5' exoribonuclease [K12573; EC 3.1.13.1]
- rnr (soil367_04175): ribonuclease R [K12573; EC 3.1.13.1]
- soil367_08925: ATP-dependent helicase [K05592; EC 5.6.2.7]
- recQ (soil367_08715): DNA helicase RecQ [K03654; EC 5.6.2.4]
- soil367_05110: transcription termination factor Rho [K03628]
- rho (soil367_16345): transcription termination factor Rho [K03628]
- soil367_13715: molecular chaperone DnaK [K04043]
- groL (soil367_10990): chaperonin GroEL [K04077; EC 5.6.1.7]
- soil367_12125: RNA chaperone Hfq [K03666]
- ppk1 (soil367_13870): polyphosphate kinase 1 [K00937; EC 2.7.4.1]
- ppk1 (soil367_15970): polyphosphate kinase 1 [K00937; EC 2.7.4.1]
- pcnB (soil367_02555): polynucleotide adenylyltransferase PcnB [K00970; EC 2.7.7.19]
